Organism: Zea mays

Ligands in cell-cell communication lists:
A0A317Y5S0: listed by PlantPhoneDB; from orthologs
A0A317Y6F6: listed by PlantPhoneDB; from orthologs
B4FM74: listed by PlantPhoneDB; from orthologs
B4FPR9: listed by PlantPhoneDB; from orthologs
B6TE04: listed by PlantPhoneDB; from orthologs
B6TWW2: listed by PlantPhoneDB; from orthologs
B8A2D7: listed by PlantPhoneDB; from orthologs

Receptor: C0PHE6